DUMP biosynthesis in Paenibacillus cremeus

Class: Pyrimidine metabolism. Proteins placed by automatic annotation (unreviewed entries).

Sub-pathway: dUMP from dCTP (dUTP route)
Step 2 of 2: dUTP diphosphatase (EC 3.6.1.23). Genes: dut (FPZ49_07680, A0A559KEX5)
  dUTP + H2O = dUMP + diphosphate + H(+) [RHEA:10248]
